Organism: Beta vulgaris
Source: MapMan bin assignment (PLAZA 5.0)

Component (1):
EL10Ac2g03538

Component (2):
EL10Ac2g03148, EL10Ac5g11155

Catalytic component (2):
EL10Ac4g10357 EL10Ac6g13084

Scaffolding component (1):
EL10Ac6g14447

Regulatory component TON2/FASS (1):
EL10Ac3g06572

MapMan bin: Cell cycle organisation > cytokinesis > preprophase microtubule organization > TON1-TRM-PP2A (TTP) preprophase band formation complex
Identifier: 13.4.1.2
Parent bin: Cell cycle organisation > cytokinesis > preprophase microtubule organization
Child terms with annotated genes: Cell cycle organisation > cytokinesis > preprophase microtubule organization > TON1-TRM-PP2A (TTP) preprophase band formation complex > component TON1 (1); Cell cycle organisation > cytokinesis > preprophase microtubule organization > TON1-TRM-PP2A (TTP) preprophase band formation complex > component TRM (2); Cell cycle organisation > cytokinesis > preprophase microtubule organization > TON1-TRM-PP2A (TTP) preprophase band formation complex > catalytic component PP2A-phosphatase (2); Cell cycle organisation > cytokinesis > preprophase microtubule organization > TON1-TRM-PP2A (TTP) preprophase band formation complex > scaffolding component PP2A-phosphatase (1); Cell cycle organisation > cytokinesis > preprophase microtubule organization > TON1-TRM-PP2A (TTP) preprophase band formation complex > PP2A-phosphatase regulatory component TON2/FASS (1)
